Organism: Albimonas pacifica. Proteins placed by automatic annotation (unreviewed entries).

Sub-pathway: menaquinol from 1,4-dihydroxy-2-naphthoate
Step 2 of 2: demethylmenaquinone methyltransferase (EC 2.1.1.163); 2-methoxy-6-polyprenyl-1,4-benzoquinol methylase (EC 2.1.1.201). Genes: ubiE (SAMN05216258_104222, A0A1I3FDY2)
  a 2-demethylmenaquinol + S-adenosyl-L-methionine = a menaquinol + S-adenosyl-L-homocysteine + H(+) [RHEA:42640]
  a 2-methoxy-6-(all-trans-polyprenyl)benzene-1,4-diol + S-adenosyl-L-methionine = a 5-methoxy-2-methyl-3-(all-trans-polyprenyl)benzene-1,4-diol + S-adenosyl-L-homocysteine + H(+) [RHEA:28286]

Pathway: menaquinone biosynthesis (quinol/quinone metabolism) in Albimonas pacifica.
